Organism: Silicimonas algicola KC90, genome GCF_003970735.1 (Alphaproteobacteria); 11 of 11 orthologous groups of one pathway present.

- MurA, UDP-N-acetylglucosamine enolpyruvyl transferase (COG0766; EC 2.5.1.7): EF888_RS06990 (WP_109760185.1, 422 aa)
- MurB, UDP-N-acetylmuramate dehydrogenase (COG0812; 1.3.1.98): EF888_RS08910 (WP_109758664.1, 314 aa)
- MurC, UDP-N-acetylmuramate-alanine ligase (COG0773; EC 6.3.2.8): EF888_RS18730 (WP_109760909.1, 471 aa)
- MurD, UDP-N-acetylmuramoylalanine-D-glutamate ligase (COG0771; EC 6.3.2.9): EF888_RS04060 (WP_109757567.1, 466 aa)
- MurE, UDP-N-acetylmuramyl tripeptide synthase (COG0769; EC 6.3.2.13): EF888_RS04040 (WP_109757564.1, 500 aa)
- MurF, UDP-N-acetylmuramyl pentapeptide synthase (COG0770; EC 6.3.2.10): EF888_RS04045 (WP_109757955.1, 470 aa)
- Rfe, UDP-N-acetylmuramyl pentapeptide phosphotransferase/UDP-N-acetylglucosamine-1-phosphate transferase (COG0472; EC 2.7.8.13): EF888_RS04050 (WP_109757565.1, 360 aa)
- MurG, UDP-N-acetylglucosamine:LPS N-acetylglucosamine transferase (COG0707; EC 2.4.1.227): EF888_RS18735 (WP_109760908.1, 363 aa)
- MurI, Glutamate racemase (COG0796; EC 5.1.1.3): EF888_RS08990 (WP_109758678.1, 270 aa)
- DdlA, D-alanine-D-alanine ligase (COG1181; EC 6.3.2.4): EF888_RS08915 (WP_109758665.1, 307 aa)
- Alr, Alanine racemase (COG0787; EC 5.1.1.1): EF888_RS16220 (WP_109759937.1, 348 aa)

Pathway or system: Mureine biosynthesis.
